Lipoprotein biosynthesis (signal peptide cleavage) in Conchiformibius steedae

Class: Protein modification. Proteins placed by automatic annotation (unreviewed entries).

Other members. Genes: lspA (EII21_11060, A0A3P2A023)
